# Lipid metabolism > fatty acid biosynthesis > plastidial fatty acid synthase (ptFAS) system > ketoacyl-ACP synthase (ptKAS) activities > ketoacyl-ACP synthase I

Organism: Marchantia polymorpha
Source: MapMan bin assignment (PLAZA 5.0)

Genes assigned to this bin (1):
- Mapoly0002s0312

Identifier: 5.1.4.2.1
Parent bin: Lipid metabolism > fatty acid biosynthesis > plastidial fatty acid synthase (ptFAS) system > ketoacyl-ACP synthase (ptKAS) activities
